# Photosynthesis > photophosphorylation > ATP synthase complex

Organism: Oryza sativa ssp. indica
Source: MapMan bin assignment (PLAZA 5.0)

Photosynthesis > photophosphorylation > ATP synthase complex > membrane CF0 subcomplex (2):
OsR498G0204347100.01, OsR498G0305687200.01

Photosynthesis > photophosphorylation > ATP synthase complex > peripheral CF1 subcomplex (4):
OsR498G0022240800.01 OsR498G0101074200.01 OsR498G0204782700.01 OsR498G0611530000.01

Photosynthesis > photophosphorylation > ATP synthase complex > assembly (2):
- OsR498G0101741200.01
- OsR498G0917844800.01

Identifier: 1.1.9
Parent bin: Photosynthesis > photophosphorylation
Child terms with annotated genes: Photosynthesis > photophosphorylation > ATP synthase complex > membrane CF0 subcomplex (2); Photosynthesis > photophosphorylation > ATP synthase complex > peripheral CF1 subcomplex (4); Photosynthesis > photophosphorylation > ATP synthase complex > assembly (2)
